A KEGG organism pathway
Organism: Acidithiobacillus ferrooxidans ATCC 53993 (Prokaryotes > Bacteria > other Pseudomonadota > Acidithiobacillus)
Projected from a reference pathway through KEGG orthologs, so not all of it need apply to this organism.

Reactions:
- 2,5-Dichloro-carboxymethylenebut-2-en-4-olide => 2,5-Dichloro-4-oxohex-2-enedioate. 2,5-Dichloro-carboxymethylenebut-2-en-4-olide + H2O <=> 2,5-Dichloro-4-oxohex-2-enedioate (R06835, EC 3.1.1.45). Catalysed by carboxymethylenebutenolidase: Lferr_1865.
- cis-2-Chloro-4-carboxymethylenebut-2-en-1,4-olide => 2-Chloromaleylacetate. cis-2-Chloro-4-carboxymethylenebut-2-en-1,4-olide + H2O <=> 2-Chloromaleylacetate (R05511, EC 3.1.1.45). Catalysed by carboxymethylenebutenolidase: Lferr_1865.
- trans-4-Carboxymethylenebut-2-en-4-olide => 2-Maleylacetate. trans-4-Carboxymethylenebut-2-en-4-olide + H2O <=> 2-Maleylacetate (R06838, EC 3.1.1.45). Catalysed by carboxymethylenebutenolidase: Lferr_1865.
- cis-4-Carboxymethylenebut-2-en-4-olide => 2-Maleylacetate. cis-4-Carboxymethylenebut-2-en-4-olide + H2O <=> 2-Maleylacetate (R03893, EC 3.1.1.45). Catalysed by carboxymethylenebutenolidase: Lferr_1865.
- Protoanemonin => cis-Acetylacrylate. Protoanemonin + H2O <=> cis-Acetylacrylate (R05510, EC 3.1.1.45). Catalysed by carboxymethylenebutenolidase: Lferr_1865.
- 2,3,5-Trichlorodienelactone => 2,3,5-Trichloromaleylacetate. 2,3,5-Trichlorodienelactone + H2O <=> 2,3,5-Trichloromaleylacetate (R09136, EC 3.1.1.45). Catalysed by carboxymethylenebutenolidase: Lferr_1865.

Name of this pathway: Chlorocyclohexane and chlorobenzene degradation - Acidithiobacillus ferrooxidans ATCC 53993
KEGG pathway afe00361
Class: Metabolism > Xenobiotics biodegradation and metabolism
